Amino acid metabolism > biosynthesis > aspartate family > asparagine > asparagine aminotransaminase
Lactuca sativa, MapMan bin assignment (PLAZA 5.0)

Identifier: 4.1.2.1.3
Parent bin: Amino acid metabolism > biosynthesis > aspartate family > asparagine

Genes assigned to this bin (1):
- Lsat_1_v5_gn_5_64980
